Pathway: Fatty acid biosynthesis - Penaeus chinensis (fleshy prawn)
KEGG pathway pchn00061
Organism: Penaeus chinensis (fleshy prawn) (Eukaryotes > Animals > other Arthropods > Crustaceans)
The steps and any description are KEGG's general ones. This genome's genes are matched to them by orthology.
Class: Metabolism > Lipid metabolism

[Fatty acid biosynthesis, elongation (module M00083, complete in this genome)]
Step 1: Acetyl-[acyl-carrier protein] + Malonyl-[acyl-carrier protein] => Acetoacetyl-[acp]. Acetyl-[acyl-carrier protein] + Malonyl-[acyl-carrier protein] <=> Acetoacetyl-[acp] + CO2 + Acyl-carrier protein (R04355, EC 2.3.1.179, 2.3.1.85). Catalysed by fatty acid synthase, animal type: FASN1 (125033471); 3-oxoacyl-[acyl-carrier-protein] synthase II: 125027301.
Step 2: Acetoacetyl-[acp] <=> (3R)-3-Hydroxybutanoyl-[acyl-carrier protein]. (3R)-3-Hydroxybutanoyl-[acyl-carrier protein] + NADP+ <=> Acetoacetyl-[acp] + NADPH + H+ (R04533, EC 1.1.1.100, 2.3.1.85). Catalysed by 3-oxoacyl-[acyl-carrier protein] reductase: 125037840; fatty acid synthase, animal type: FASN1.
Step 3: (3R)-3-Hydroxybutanoyl-[acyl-carrier protein] <=> But-2-enoyl-[acyl-carrier protein]. (3R)-3-Hydroxybutanoyl-[acyl-carrier protein] <=> But-2-enoyl-[acyl-carrier protein] + H2O (R04428, EC 2.3.1.85, 4.2.1.-). Catalysed by fatty acid synthase, animal type: FASN1; 3-hydroxyacyl-thioester dehydratase, animal type: 125028775.
Step 4: But-2-enoyl-[acyl-carrier protein] <=> Butyryl-[acp]. Butyryl-[acp] + NADP+ <=> But-2-enoyl-[acyl-carrier protein] + NADPH + H+ (R04430, EC 2.3.1.85, 1.3.1.-). Catalysed by fatty acid synthase, animal type: FASN1; mitochondrial enoyl-[acyl-carrier protein] reductase / trans-2-enoyl-CoA reductase: 125038091.
Step 5: Butyryl-[acp] + Malonyl-[acyl-carrier protein] => 3-Oxohexanoyl-[acp]. Butyryl-[acp] + Malonyl-[acyl-carrier protein] <=> 3-Oxohexanoyl-[acp] + CO2 + Acyl-carrier protein (R04952, EC 2.3.1.179, 2.3.1.85). Catalysed by fatty acid synthase, animal type: FASN1; 3-oxoacyl-[acyl-carrier-protein] synthase II: 125027301.
Step 6: 3-Oxohexanoyl-[acp] <=> (3R)-3-Hydroxyhexanoyl-[acyl-carrier protein]. (3R)-3-Hydroxyhexanoyl-[acyl-carrier protein] + NADP+ <=> 3-Oxohexanoyl-[acp] + NADPH + H+ (R04953, EC 1.1.1.100, 2.3.1.85). Catalysed by 3-oxoacyl-[acyl-carrier protein] reductase: 125037840; fatty acid synthase, animal type: FASN1.
Step 7: (3R)-3-Hydroxyhexanoyl-[acyl-carrier protein] <=> trans-Hex-2-enoyl-[acp]. (3R)-3-Hydroxyhexanoyl-[acyl-carrier protein] <=> trans-Hex-2-enoyl-[acp] + H2O (R04954, EC 2.3.1.85, 4.2.1.-). Catalysed by fatty acid synthase, animal type: FASN1; 3-hydroxyacyl-thioester dehydratase, animal type: 125028775.
Step 8: trans-Hex-2-enoyl-[acp] <=> Hexanoyl-[acp]. Hexanoyl-[acp] + NADP+ <=> trans-Hex-2-enoyl-[acp] + NADPH + H+ (R04956, EC 2.3.1.85, 1.3.1.-). Catalysed by fatty acid synthase, animal type: FASN1; mitochondrial enoyl-[acyl-carrier protein] reductase / trans-2-enoyl-CoA reductase: 125038091.
Step 9: Hexanoyl-[acp] + Malonyl-[acyl-carrier protein] => 3-Oxooctanoyl-[acp]. Hexanoyl-[acp] + Malonyl-[acyl-carrier protein] <=> 3-Oxooctanoyl-[acp] + CO2 + Acyl-carrier protein (R04957, EC 2.3.1.179, 2.3.1.85). Catalysed by fatty acid synthase, animal type: FASN1; 3-oxoacyl-[acyl-carrier-protein] synthase II: 125027301.
Step 10: 3-Oxooctanoyl-[acp] <=> (3R)-3-Hydroxyoctanoyl-[acyl-carrier protein]. (3R)-3-Hydroxyoctanoyl-[acyl-carrier protein] + NADP+ <=> 3-Oxooctanoyl-[acp] + NADPH + H+ (R04536, EC 1.1.1.100, 2.3.1.85). Catalysed by 3-oxoacyl-[acyl-carrier protein] reductase: 125037840; fatty acid synthase, animal type: FASN1.
Step 11: (3R)-3-Hydroxyoctanoyl-[acyl-carrier protein] <=> trans-Oct-2-enoyl-[acp]. (3R)-3-Hydroxyoctanoyl-[acyl-carrier protein] <=> trans-Oct-2-enoyl-[acp] + H2O (R04537, EC 2.3.1.85, 4.2.1.-). Catalysed by fatty acid synthase, animal type: FASN1; 3-hydroxyacyl-thioester dehydratase, animal type: 125028775.
Step 12: trans-Oct-2-enoyl-[acp] <=> Octanoyl-[acp]. Octanoyl-[acp] + NADP+ <=> trans-Oct-2-enoyl-[acp] + NADPH + H+ (R04959, EC 2.3.1.85, 1.3.1.-). Catalysed by fatty acid synthase, animal type: FASN1; mitochondrial enoyl-[acyl-carrier protein] reductase / trans-2-enoyl-CoA reductase: 125038091.
Step 13: Octanoyl-[acp] + Malonyl-[acyl-carrier protein] => 3-Oxodecanoyl-[acp]. Octanoyl-[acp] + Malonyl-[acyl-carrier protein] <=> 3-Oxodecanoyl-[acp] + CO2 + Acyl-carrier protein (R04960, EC 2.3.1.179, 2.3.1.85). Catalysed by fatty acid synthase, animal type: FASN1; 3-oxoacyl-[acyl-carrier-protein] synthase II: 125027301.
Step 14: 3-Oxodecanoyl-[acp] <=> (3R)-3-Hydroxydecanoyl-[acyl-carrier protein]. (3R)-3-Hydroxydecanoyl-[acyl-carrier protein] + NADP+ <=> 3-Oxodecanoyl-[acp] + NADPH (R04534, EC 1.1.1.100, 2.3.1.85). Catalysed by 3-oxoacyl-[acyl-carrier protein] reductase: 125037840; fatty acid synthase, animal type: FASN1.
Step 15: (3R)-3-Hydroxydecanoyl-[acyl-carrier protein] <=> trans-Dec-2-enoyl-[acp]. (3R)-3-Hydroxydecanoyl-[acyl-carrier protein] <=> trans-Dec-2-enoyl-[acp] + H2O (R04535, EC 2.3.1.85, 4.2.1.-). Catalysed by fatty acid synthase, animal type: FASN1; 3-hydroxyacyl-thioester dehydratase, animal type: 125028775.
Step 16: trans-Dec-2-enoyl-[acp] <=> Decanoyl-[acp]. Decanoyl-[acp] + NADP+ <=> trans-Dec-2-enoyl-[acp] + NADPH + H+ (R04962, EC 2.3.1.85, 1.3.1.-). Catalysed by fatty acid synthase, animal type: FASN1; mitochondrial enoyl-[acyl-carrier protein] reductase / trans-2-enoyl-CoA reductase: 125038091.
Step 17: Decanoyl-[acp] + Malonyl-[acyl-carrier protein] => 3-Oxododecanoyl-[acp]. Decanoyl-[acp] + Malonyl-[acyl-carrier protein] <=> 3-Oxododecanoyl-[acp] + CO2 + Acyl-carrier protein (R04963, EC 2.3.1.179, 2.3.1.85). Catalysed by fatty acid synthase, animal type: FASN1; 3-oxoacyl-[acyl-carrier-protein] synthase II: 125027301.
Step 18: 3-Oxododecanoyl-[acp] <=> (3R)-3-Hydroxydodecanoyl-[acyl-carrier protein]. (3R)-3-Hydroxydodecanoyl-[acyl-carrier protein] + NADP+ <=> 3-Oxododecanoyl-[acp] + NADPH + H+ (R04964, EC 1.1.1.100, 2.3.1.85). Catalysed by 3-oxoacyl-[acyl-carrier protein] reductase: 125037840; fatty acid synthase, animal type: FASN1.
Step 19: (3R)-3-Hydroxydodecanoyl-[acyl-carrier protein] <=> trans-Dodec-2-enoyl-[acp]. (3R)-3-Hydroxydodecanoyl-[acyl-carrier protein] <=> trans-Dodec-2-enoyl-[acp] + H2O (R04965, EC 2.3.1.85, 4.2.1.-). Catalysed by fatty acid synthase, animal type: FASN1; 3-hydroxyacyl-thioester dehydratase, animal type: 125028775.
Step 20: trans-Dodec-2-enoyl-[acp] <=> Dodecanoyl-[acyl-carrier protein]. Dodecanoyl-[acyl-carrier protein] + NADP+ <=> trans-Dodec-2-enoyl-[acp] + NADPH + H+ (R04725, EC 2.3.1.85, 1.3.1.-). Catalysed by fatty acid synthase, animal type: FASN1; mitochondrial enoyl-[acyl-carrier protein] reductase / trans-2-enoyl-CoA reductase: 125038091.
Step 21: Dodecanoyl-[acyl-carrier protein] + Malonyl-[acyl-carrier protein] => 3-Oxotetradecanoyl-[acp]. Dodecanoyl-[acyl-carrier protein] + Malonyl-[acyl-carrier protein] <=> 3-Oxotetradecanoyl-[acp] + CO2 + Acyl-carrier protein (R04726, EC 2.3.1.179, 2.3.1.85). Catalysed by fatty acid synthase, animal type: FASN1; 3-oxoacyl-[acyl-carrier-protein] synthase II: 125027301.
Step 22: 3-Oxotetradecanoyl-[acp] <=> (3R)-3-Hydroxytetradecanoyl-[acyl-carrier protein]. (3R)-3-Hydroxytetradecanoyl-[acyl-carrier protein] + NADP+ <=> 3-Oxotetradecanoyl-[acp] + NADPH + H+ (R04566, EC 1.1.1.100, 2.3.1.85). Catalysed by 3-oxoacyl-[acyl-carrier protein] reductase: 125037840; fatty acid synthase, animal type: FASN1.
Step 23: (3R)-3-Hydroxytetradecanoyl-[acyl-carrier protein] <=> trans-Tetradec-2-enoyl-[acp]. (3R)-3-Hydroxytetradecanoyl-[acyl-carrier protein] <=> trans-Tetradec-2-enoyl-[acp] + H2O (R04568, EC 2.3.1.85, 4.2.1.-). Catalysed by fatty acid synthase, animal type: FASN1; 3-hydroxyacyl-thioester dehydratase, animal type: 125028775.
Step 24: trans-Tetradec-2-enoyl-[acp] <=> Tetradecanoyl-[acp]. Tetradecanoyl-[acp] + NADP+ <=> trans-Tetradec-2-enoyl-[acp] + NADPH + H+ (R04967, EC 2.3.1.85, 1.3.1.-). Catalysed by fatty acid synthase, animal type: FASN1; mitochondrial enoyl-[acyl-carrier protein] reductase / trans-2-enoyl-CoA reductase: 125038091.
Step 25: Tetradecanoyl-[acp] + Malonyl-[acyl-carrier protein] => 3-Oxohexadecanoyl-[acp]. Tetradecanoyl-[acp] + Malonyl-[acyl-carrier protein] <=> 3-Oxohexadecanoyl-[acp] + CO2 + Acyl-carrier protein (R04968, EC 2.3.1.179, 2.3.1.85). Catalysed by fatty acid synthase, animal type: FASN1; 3-oxoacyl-[acyl-carrier-protein] synthase II: 125027301.
Step 26: 3-Oxohexadecanoyl-[acp] <=> (3R)-3-Hydroxypalmitoyl-[acyl-carrier protein]. (3R)-3-Hydroxypalmitoyl-[acyl-carrier protein] + NADP+ <=> 3-Oxohexadecanoyl-[acp] + NADPH + H+ (R04543, EC 1.1.1.100, 2.3.1.85). Catalysed by 3-oxoacyl-[acyl-carrier protein] reductase: 125037840; fatty acid synthase, animal type: FASN1.
Step 27: (3R)-3-Hydroxypalmitoyl-[acyl-carrier protein] <=> trans-Hexadec-2-enoyl-[acp]. (3R)-3-Hydroxypalmitoyl-[acyl-carrier protein] <=> trans-Hexadec-2-enoyl-[acp] + H2O (R04544, EC 2.3.1.85, 4.2.1.-). Catalysed by fatty acid synthase, animal type: FASN1; 3-hydroxyacyl-thioester dehydratase, animal type: 125028775.
Step 28: trans-Hexadec-2-enoyl-[acp] <=> Hexadecanoyl-[acp]. Hexadecanoyl-[acp] + NADP+ <=> trans-Hexadec-2-enoyl-[acp] + NADPH + H+ (R04970, EC 2.3.1.85, 1.3.1.-). Catalysed by fatty acid synthase, animal type: FASN1; mitochondrial enoyl-[acyl-carrier protein] reductase / trans-2-enoyl-CoA reductase: 125038091.

[Fatty acid biosynthesis, initiation (module M00082, complete in this genome)]
Step 1: Acetyl-CoA <=> Malonyl-CoA. ATP + Acetyl-CoA + HCO3- <=> ADP + Orthophosphate + Malonyl-CoA (R00742, EC 6.4.1.2). Catalysed by acetyl-CoA carboxylase / biotin carboxylase 1: ACC (125029490).
Step 2: Malonyl-CoA => Malonyl-[acyl-carrier protein]. Malonyl-CoA + Acyl-carrier protein <=> CoA + Malonyl-[acyl-carrier protein] (R01626, EC 2.3.1.85). Catalysed by fatty acid synthase, animal type: FASN1.
Step 3: From the substrate of step 1: Acetyl-CoA => Acetyl-[acyl-carrier protein]. Acetyl-CoA + Acyl-carrier protein <=> CoA + Acetyl-[acyl-carrier protein] (R01624, EC 2.3.1.85). Catalysed by fatty acid synthase, animal type: FASN1.
Step 4: Acetyl-[acyl-carrier protein] + Malonyl-[acyl-carrier protein] => Acetoacetyl-[acp]. Reaction R04355 (FASN1, 125027301), as in step 1 of module M00083.

[Further reactions]
- Hexadecanoic acid => Palmitoyl-CoA. ATP + Hexadecanoic acid + CoA <=> AMP + Palmitoyl-CoA + Diphosphate (R01280, EC 6.2.1.3). Catalysed by long-chain-fatty-acid---CoA ligase: 125027202, 125033667, 125038066, 125044163, 125045811, Acsl (125046408); long-chain-fatty-acid---CoA ligase: bgm (125031451), 125041517.
- Acyl-[acyl-carrier protein] + Malonyl-[acyl-carrier protein] => 3-Oxoacyl-[acyl-carrier protein]. Acyl-[acyl-carrier protein] + Malonyl-[acyl-carrier protein] <=> 3-Oxoacyl-[acyl-carrier protein] + CO2 + Acyl-carrier protein (R02768, EC 2.3.1.179). Catalysed by 3-oxoacyl-[acyl-carrier-protein] synthase II: 125027301.
- 3-Oxoacyl-[acyl-carrier protein] <=> (3R)-3-Hydroxyacyl-[acyl-carrier protein]. (3R)-3-Hydroxyacyl-[acyl-carrier protein] + NADP+ <=> 3-Oxoacyl-[acyl-carrier protein] + NADPH + H+ (R02767, EC 1.1.1.100). Catalysed by 3-oxoacyl-[acyl-carrier protein] reductase: 125037840.
- (3R)-3-Hydroxyacyl-[acyl-carrier protein] <=> trans-2,3-Dehydroacyl-[acyl-carrier protein]. (3R)-3-Hydroxyacyl-[acyl-carrier protein] <=> trans-2,3-Dehydroacyl-[acyl-carrier protein] + H2O (R10208, EC 4.2.1.-). Catalysed by 3-hydroxyacyl-thioester dehydratase, animal type: 125028775.
- trans-2,3-Dehydroacyl-[acyl-carrier protein] <=> Acyl-[acyl-carrier protein]. Acyl-[acyl-carrier protein] + NADP+ <=> trans-2,3-Dehydroacyl-[acyl-carrier protein] + NADPH + H+ (R01404, EC 1.3.1.-). Catalysed by fatty acid synthase, animal type: FASN1; mitochondrial enoyl-[acyl-carrier protein] reductase / trans-2-enoyl-CoA reductase: 125038091.
- Hexadecanoyl-[acp] + Malonyl-[acyl-carrier protein] => 3-Oxostearoyl-[acp]. Hexadecanoyl-[acp] + Malonyl-[acyl-carrier protein] <=> 3-Oxostearoyl-[acp] + Acyl-carrier protein + CO2 (R07762, EC 2.3.1.179). Catalysed by 3-oxoacyl-[acyl-carrier-protein] synthase II: 125027301.
- 3-Oxostearoyl-[acp] <=> (3R)-3-Hydroxyoctadecanoyl-[acyl-carrier protein]. 3-Oxostearoyl-[acp] + NADPH + H+ <=> (3R)-3-Hydroxyoctadecanoyl-[acyl-carrier protein] + NADP+ (R07763, EC 1.1.1.100). Catalysed by 3-oxoacyl-[acyl-carrier protein] reductase: 125037840.
- Tetradecanoyl-[acp] => Tetradecanoic acid. Tetradecanoyl-[acp] + H2O <=> Acyl-carrier protein + Tetradecanoic acid (R08159, EC 3.1.2.14). Catalysed by fatty acid synthase, animal type: FASN1.
- Hexadecanoyl-[acp] => Hexadecanoic acid. Hexadecanoyl-[acp] + H2O <=> Acyl-carrier protein + Hexadecanoic acid (R01706, EC 2.3.1.85). Catalysed by fatty acid synthase, animal type: FASN1.
- Malonyl-CoA + Acetyl-CoA => Long-chain fatty acid. Acetyl-CoA + n Malonyl-CoA + 2n NADPH + 2n H+ <=> Long-chain fatty acid + n CO2 + 2n NADP+ + (n+1) CoA + n H2O (R05188, EC 2.3.1.85). Catalysed by fatty acid synthase, animal type: FASN1.
- Long-chain fatty acid => Long-chain acyl-CoA. ATP + Long-chain fatty acid + CoA <=> AMP + Diphosphate + Long-chain acyl-CoA (R00390, EC 6.2.1.3). Catalysed by long-chain-fatty-acid---CoA ligase: 125027202, 125033667, 125038066, 125044163, 125045811, Acsl; long-chain-fatty-acid---CoA ligase: bgm, 125041517.
- Malonate => Malonyl-CoA. ATP + Malonate + CoA <=> AMP + Diphosphate + Malonyl-CoA (R12300, EC 6.2.1.76, 6.2.1.-). Catalysed by malonyl-CoA/methylmalonyl-CoA synthetase: Acsf3 (125042332).

[Other genes on the map]
- ND-ACP (125034663): acyl carrier protein, mitochondrial-like [K03955]
- 125025320: estradiol 17-beta-dehydrogenase 8-like [K13370; EC 1.1.1.62, 1.1.1.239]
- 125043302: estradiol 17-beta-dehydrogenase 8-like [K13370; EC 1.1.1.62, 1.1.1.239]
- 125043336: estradiol 17-beta-dehydrogenase 8-like [K13370; EC 1.1.1.62, 1.1.1.239]

[Modules complete in this genome]
- beta-Oxidation, acyl-CoA synthesis (M00086)
- Fatty acid biosynthesis, initiation (M00082)
- Fatty acid biosynthesis, elongation (M00083)
